A KEGG organism pathway
Organism: Devosia salina (Prokaryotes > Bacteria > Alphaproteobacteria > Devosia)
Derived from the reference map by orthology, which does not show that the pathway is active here.

Genes:
* nth (K1X15_20185): endonuclease III [K10773; EC 3.2.2.-, 4.2.99.18]
* mutY (K1X15_03110): A/G-specific adenine glycosylase [K03575; EC 3.2.2.31]
* K1X15_01295: DNA-3-methyladenine glycosylase [K03652; EC 3.2.2.21]
* mutM (K1X15_21150): bifunctional DNA-formamidopyrimidine glycosylase/DNA-(apurinic or apyrimidinic site) lyase [K10563; EC 3.2.2.23, 4.2.99.18]
* K1X15_17920: DNA-3-methyladenine glycosylase 2 family protein [K01247; EC 3.2.2.21]
* K1X15_00925: DNA-3-methyladenine glycosylase I [K01246; EC 3.2.2.20]
* K1X15_03155: uracil-DNA glycosylase [K21929; EC 3.2.2.27]
* xth (K1X15_06895): exodeoxyribonuclease III [K01142; EC 3.1.11.2]
* K1X15_10145: exodeoxyribonuclease III [K01142; EC 3.1.11.2]
* K1X15_19985: exodeoxyribonuclease III [K01142; EC 3.1.11.2]
* polA (K1X15_00890): DNA polymerase I [K02335; EC 2.7.7.7]
* recJ (K1X15_06625): single-stranded-DNA-specific exonuclease RecJ [K07462; EC 3.1.-.-]
* ligA (K1X15_12165): NAD-dependent DNA ligase LigA [K01972; EC 6.5.1.2]

This pathway is Base excision repair - Devosia salina.
KEGG pathway dsal03410
Class: Genetic Information Processing > Replication and repair
